# Protein modification > lipidation > N-terminal myristoylation > N-myristoyltransferase

Organism: Carpinus fangiana
Source: MapMan bin assignment (PLAZA 5.0)

Genes assigned to this bin (1):
- Cfa002794

Identifier: 18.3.1.1
Parent bin: Protein modification > lipidation > N-terminal myristoylation
